Alternate Carbon Metabolism in Synechocystis sp. PCC 6803
Subsystem of KBase model GCF_000009725.1, a genome-scale metabolic model of Synechocystis sp. PCC 6803. It holds 4 reactions and 4 genes.
The model file names no subsystems; reactions are grouped by the subsystem or pathway that their identifiers have in BiGG, VMH, KEGG or MetaCyc, so a group may be only a fragment of its pathway.

1. Glycolate oxidase (rxn08655_c0)
   Glycolate + Ubiquinone-8 <=> Glyoxalate + Ubiquinol-8  (cytosol)
   Genes: SGL_RS04800 and SGL_RS13765 and SGL_RS03315

2. Glycolate oxidase (rxn08656_c0)
   Glycolate + Menaquinone 8 => Glyoxalate + Menaquinol 8  (cytosol)
   Genes: SGL_RS04800 and SGL_RS13765 and SGL_RS03315

3. Glycolate oxidase (rxn08657_c0)
   Glycolate + 2-Demethylmenaquinone 8 => Glyoxalate + 2-Demethylmenaquinol 8  (cytosol)
   Genes: SGL_RS04800 and SGL_RS13765 and SGL_RS03315

4. Amylomaltase (maltohexaose) (rxn08129_c0), EC 2.4.1.25
   Maltose + Maltohexaose <=> D-Glucose + Maltoheptaose  (cytosol)
   Genes: SGL_RS03010

Genes: SGL_RS04800, SGL_RS13765, SGL_RS03315, SGL_RS03010